Organism: Caballeronia mineralivorans PML1(12). Proteins placed by automatic annotation (unreviewed entries).

Member: phosphoenolpyruvate carboxykinase (GTP) (EC 4.1.1.32). Genes: pckG (EOS_27410, A0A0J1CQS2)
  oxaloacetate + GTP = phosphoenolpyruvate + GDP + CO2 [RHEA:10388]
Member: pyruvate, water dikinase (EC 2.7.9.2). Genes: EOS_34455 (A0A0J1CMU4)
  pyruvate + ATP + H2O = phosphoenolpyruvate + AMP + phosphate + 2 H(+) [RHEA:11364]
Member: glucose-6-phosphate isomerase (EC 5.3.1.9). Genes: pgi (EOS_37520, A0A0J1CKD8)
  alpha-D-glucose 6-phosphate = beta-D-fructose 6-phosphate [RHEA:11816]
Member: triose-phosphate isomerase (EC 5.3.1.1). Genes: tpiA (EOS_00195, A0A0J1D6F5)
  D-glyceraldehyde 3-phosphate = dihydroxyacetone phosphate [RHEA:18585]

Pathway: gluconeogenesis (carbohydrate biosynthesis) in Caballeronia mineralivorans PML1(12).
